Organism: Brassica napus
Source: MapMan bin assignment (PLAZA 5.0)

Genes assigned to this bin (4):
A10p05220 A09p66910 C05p04820 C08p51140

MapMan bin: Cell cycle organisation > mitosis and meiosis > metaphase to anaphase transition > Anaphase-Promoting Complex/Cyclosome (APC/C)-dependent ubiquitination > APC/C E3 ubiquitin protein ligase complex > platform subcomplex > component APC5
Identifier: 13.3.3.1.1.1.3
Parent bin: Cell cycle organisation > mitosis and meiosis > metaphase to anaphase transition > Anaphase-Promoting Complex/Cyclosome (APC/C)-dependent ubiquitination > APC/C E3 ubiquitin protein ligase complex > platform subcomplex
